Pathway: Glyoxylate and dicarboxylate metabolism - Lactiplantibacillus brownii
KEGG pathway lbs00630
Organism: Lactiplantibacillus brownii (Prokaryotes > Bacteria > Bacilli > Lactiplantibacillus)
Projected from a reference pathway through KEGG orthologs, so not all of it need apply to this organism.
Only part of this genome's gene assignments is listed here.
Class: Metabolism > Carbohydrate metabolism

[Reactions]
Glycolate + Oxygen <=> Glyoxylate + Hydrogen peroxide (R00475, EC 1.1.3.15). Catalysed by glycolate dehydrogenase FAD-linked subunit: glcD (MH1LPH_02500).
Glyoxylate + L-Glutamate => 2-Oxoglutarate + Glycine. Glycine + 2-Oxoglutarate <=> Glyoxylate + L-Glutamate (R00372, EC 2.6.1.-). Catalysed by 2-aminoadipate transaminase: MH1LPH_25240.
Glyoxylate => Glycine. L-Alanine + Glyoxylate <=> Pyruvate + Glycine (R00369, EC 2.6.1.-). Catalysed by 2-aminoadipate transaminase: MH1LPH_25240.
Glycine => L-Serine. 5,10-Methylenetetrahydrofolate + Glycine + H2O <=> Tetrahydrofolate + L-Serine (R00945, EC 2.1.2.1). Catalysed by glycine hydroxymethyltransferase: glyA (MH1LPH_18920).
Glycine => Ammonia. Glycine + Tetrahydrofolate + NAD+ <=> 5,10-Methylenetetrahydrofolate + Ammonia + CO2 + NADH + H+ (R01221, EC 1.4.1.27). Catalysed by dihydrolipoyl dehydrogenase: pdhD (MH1LPH_15910); glycine cleavage system H protein: gcsH1 (MH1LPH_02640), gcsH2 (MH1LPH_18730).
Glycolate => Glyoxylate. Glycolate + Acceptor <=> Glyoxylate + Reduced acceptor (R00476, EC 1.1.99.14). Catalysed by glycolate dehydrogenase FAD-linked subunit: glcD.
L-Glutamate => L-Glutamine. ATP + L-Glutamate + Ammonia <=> ADP + Orthophosphate + L-Glutamine (R00253, EC 6.3.1.2). Catalysed by glutamine synthetase: glnA (MH1LPH_12340).
D-Glycerate => 2-Phospho-D-glycerate. D-Glycerate + ATP <=> 2-Phospho-D-glycerate + ADP (R08572, EC 2.7.1.165). Catalysed by glycerate 2-kinase: glyK (MH1LPH_25660).
